PRPP biosynthesis

Organism: Panicum virgatum
Source: SwitchgrassCyc enzyme list, placed on PMN pathways by enzyme name (computationally predicted pathway/genome database)

Reactions in order:
1. D-ribose 5-phosphate + ATP => H+ + 5-phospho-α-D-ribose 1-diphosphate + AMP (EC 2.7.6.1; PRPPSYN-RXN)
   enzyme: ribose-phosphate diphosphokinase, encoded by Pavir.4KG312000, Pavir.1NG040400, Pavir.1NG458400, Pavir.5NG473600, Pavir.1KG477200, Pavir.1KG032200, Pavir.5KG516100, Pavir.4NG179211

Genes (8): Pavir.4KG312000, Pavir.1NG040400, Pavir.1NG458400, Pavir.5NG473600, Pavir.1KG477200, Pavir.1KG032200, Pavir.5KG516100, Pavir.4NG179211

Identifier: PWY0-662
Synonyms: 5-phosphoribosyl 1-pyrophosphate biosynthesis
Pathway class: Sugar Phosphate Biosynthesis
Linked pathways: D-ribose 5-phosphate -> pentose phosphate pathway (non-oxidative branch) -> ribose phosphorylation
Evidence in the reference record: experimental

Summary (from the reference record of this pathway):
General background: Phosphoribosyl-α-1-diphosphate (PRPP) is the starting point for the de novo biosynthesis of purines (see DENOVOPURINE3-PWY, superpathway of purine nucleotides de novo biosynthesis I) and histidine biosynthesis and is the phosphoribosyl donor involved in the biosynthesis and salvage of pyrimidines (see UMP biosynthesis, pyrimidine salvage pathway) and tryptophan biosynthesis. Therefore PRPP synthases catalyzing PRPP are believed to be essential for all free living organisms [PMID 15820655]. PRPP may be synthesized from ribose 5-phosphate by PRPP synthase or, alternately, by the enzymes phosphopentomutase, ribose 1-phosphokinase (putative), and ribose 1,5-bisphosphokinase as shown in E. coli [PMID 12700258]. About the pathway: The PRPP synthases catalyzing the formation of PRPP from ribose 5-phosphate (RPP) can be divided into two classes. Class 1 comprises the 'classical' PRPP synthases requiring inorganic phosphate (Pi) for maximal activity. Class 2 is a recently discovered novel group of PRPP synthases which do not need Pi for activity, exhibit a low specificity for diphosphoryl donors and lack allosteric regulation [PMID 11278632] [PMID 11604537]. The genes encoding four isoforms of 5-phospho-D-ribosyl alpha-1-diphosphate synthase, i.e. PRPP synthases 1 to 4 have been identified in Arabidopsis thaliana and partially characterized. PRPP synthases 1 and 2 belong to the classic class I and reach maximal activity only when provided with Pi whereas PRPP synthases 3 and 4 were independent of Pi for activity [PMID 10082968]. The occurrence of those two classes of PRPP synthases in plants has been discussed as a functional redundancy that may support the PRPP formation over a wide range and more independent of intracellular Pi concentrations.
